Organism: Flavobacterium bomense. Proteins placed by automatic annotation (unreviewed entries).

Other members. Genes: EKL98_10595 (A0A432CLH0)

Pathway: purine nucleoside salvage (purine metabolism) in Flavobacterium bomense.
